Protein homeostasis > ubiquitin-proteasome system > ubiquitin-fold protein conjugation > ubiquitin conjugation (ubiquitylation) > ubiquitin-ligase E3 activities > RBR-type E3 ligase activities
Tarenaya hassleriana, MapMan bin assignment (PLAZA 5.0)

Identifier: 19.2.2.1.4.4
Parent bin: Protein homeostasis > ubiquitin-proteasome system > ubiquitin-fold protein conjugation > ubiquitin conjugation (ubiquitylation) > ubiquitin-ligase E3 activities
Child terms with annotated genes: Protein homeostasis > ubiquitin-proteasome system > ubiquitin-fold protein conjugation > ubiquitin conjugation (ubiquitylation) > ubiquitin-ligase E3 activities > RBR-type E3 ligase activities > E3 ubiquitin ligase (RBR-Ariadne) (8); Protein homeostasis > ubiquitin-proteasome system > ubiquitin-fold protein conjugation > ubiquitin conjugation (ubiquitylation) > ubiquitin-ligase E3 activities > RBR-type E3 ligase activities > E3 ubiquitin ligase (ARA54) (1); Protein homeostasis > ubiquitin-proteasome system > ubiquitin-fold protein conjugation > ubiquitin conjugation (ubiquitylation) > ubiquitin-ligase E3 activities > RBR-type E3 ligase activities > E3 ubiquitin ligase (RBR-Helicase) (1); Protein homeostasis > ubiquitin-proteasome system > ubiquitin-fold protein conjugation > ubiquitin conjugation (ubiquitylation) > ubiquitin-ligase E3 activities > RBR-type E3 ligase activities > plant-specific E3 ubiquitin ligase (RSL/RFA) (5)

Protein homeostasis > ubiquitin-proteasome system > ubiquitin-fold protein conjugation > ubiquitin conjugation (ubiquitylation) > ubiquitin-ligase E3 activities > RBR-type E3 ligase activities > E3 ubiquitin ligase (RBR-Ariadne) (8):
- THA.LOC104800899
- THA.LOC104800900
- THA.LOC104804362
- THA.LOC104805693
- THA.LOC104807333
- THA.LOC104815864
- THA.LOC104819354
- THA.LOC104819598

Protein homeostasis > ubiquitin-proteasome system > ubiquitin-fold protein conjugation > ubiquitin conjugation (ubiquitylation) > ubiquitin-ligase E3 activities > RBR-type E3 ligase activities > E3 ubiquitin ligase (ARA54) (1):
- THA.LOC104814425

Protein homeostasis > ubiquitin-proteasome system > ubiquitin-fold protein conjugation > ubiquitin conjugation (ubiquitylation) > ubiquitin-ligase E3 activities > RBR-type E3 ligase activities > E3 ubiquitin ligase (RBR-Helicase) (1):
THA.LOC104798664

Protein homeostasis > ubiquitin-proteasome system > ubiquitin-fold protein conjugation > ubiquitin conjugation (ubiquitylation) > ubiquitin-ligase E3 activities > RBR-type E3 ligase activities > plant-specific E3 ubiquitin ligase (RSL/RFA) (5):
THA.LOC104811473, THA.LOC104810839, THA.LOC104819453, THA.LOC104810840, THA.LOC104810582
